Peptidoglycan recycling in Ferrimonas aestuarii

Class: Cell wall biogenesis. Proteins placed by automatic annotation (unreviewed entries).

Member: anhydro-N-acetylmuramic acid kinase (EC 2.7.1.170). Genes: anmK (FCL42_17380, A0A4U1BLX1)
  1,6-anhydro-N-acetyl-beta-muramate + ATP + H2O = N-acetyl-D-muramate 6-phosphate + ADP + H(+) [RHEA:24952]
Member: UDP-N-acetylmuramate L-alanyl-gamma-D-glutamyl-meso-2,6-diaminoheptanedioate ligase (EC 6.3.2.45). Genes: mpl (FCL42_06235, A0A4U1BQ47)
  UDP-N-acetyl-alpha-D-muramate + L-alanyl-gamma-D-glutamyl-meso-2,6-diaminopimelate + ATP = UDP-N-acetyl-alpha-D-muramoyl-L-alanyl-gamma-D-glutamyl-meso-2,6-diaminopimelate + ADP + phosphate + H(+) [RHEA:29563]
